Gut microbiome atlas model msp_0813: Reactions with no subsystem (part 1 of 3)
Organism: unclassified Muribaculaceae (metagenomic species pangenome msp_0813)
515 reactions.

1. Raffinose:raffinose alpha-D-galactosyltransferase (rxn00031), EC 2.4.1.166
   2 Melitose ⇌ Sucrose + 1F-alpha-D-Galactosylraffinose  (cytosol)

2. CoA:NAD+ oxidoreductase (rxn00067), EC 1.8.1.14
   NADH + H+ + CoA-disulfide → NAD + 2 CoA  (cytosol)

3. Triphosphate phosphohydrolase (rxn00106), EC 3.6.1.25, 3.6.1.1
   Phosphate + PPi → H2O + Triphosphate  (cytosol)

4. adenylate kinase (Inorganic triphosphate) (rxn10052), EC 2.7.4.3
   AMP + H+ + Triphosphate ⇌ ADP + PPi  (cytosol)

5. ATP:D-fructose 6-phosphotransferase (rxn00547), EC 2.7.1.1, 2.7.1.4
   ATP + D-Fructose → ADP + D-fructose-6-phosphate  (cytosol)

6. Pyrophosphate:D-fructose-6-phosphate 1-phosphotransferase (rxn00551), EC 2.7.1.90
   PPi + D-fructose-6-phosphate → Phosphate + H+ + D-fructose-1,6-bisphosphate  (cytosol)

7. CTP:D-fructose-6-phosphate 1-phosphotransferase (rxn00554), EC 2.7.1.11
   CTP + D-fructose-6-phosphate → CDP + D-fructose-1,6-bisphosphate  (cytosol)

8. UTP:D-fructose-6-phosphate 1-phosphotransferase (rxn00556), EC 2.7.1.11
   UTP + D-fructose-6-phosphate → UDP + D-fructose-1,6-bisphosphate  (cytosol)

9. ITP:D-fructose-6-phosphate 1-phosphotransferase (rxn00557), EC 2.7.1.11
   ITP + D-fructose-6-phosphate → IDP + D-fructose-1,6-bisphosphate  (cytosol)

10. adentylate kinase (ITP) (rxn08067), EC 2.7.4.3
   AMP + ITP ⇌ ADP + IDP  (cytosol)

11. D-Glucose-6-phosphate ketol-isomerase (rxn00558), EC 5.3.1.9
   D-glucose-6-phosphate ⇌ D-fructose-6-phosphate  (cytosol)

12. D-Mannose-6-phosphate ketol-isomerase (rxn00559), EC 5.3.1.8
   D-mannose-6-phosphate ⇌ D-fructose-6-phosphate  (cytosol)

13. trans-1,2-dihydrobenzene-1,2-diol:NADP+ oxidoreductase (rxn00585), EC 1.3.1.20
   NADP + trans-1,2-Dihydrobenzene-1,2-diol → NADPH + H+ + Catechol  (cytosol)

14. 6-Phospho-beta-D-glucosyl-(1,4)-D-gluxose glucohydrolase (rxn00608), EC 3.2.1.86
   H2O + cellobiose 6-phoshate → D-Glucose + D-glucose-6-phosphate  (cytosol)

15. Amylomaltase (maltohexaose) (rxn08129), EC 2.4.1.25
   Maltose + Maltohexaose ⇌ D-Glucose + Maltoheptaose  (cytosol)

16. D-glucose O-acetyltransferase (rxn08607), EC 2.3.1.79
   Acetyl-CoA + D-Glucose → CoA + 6-Acetyl-D-glucose  (cytosol)

17. Glucokinase (rxn09502), EC 2.7.1.2
   ATP + D-Glucose → ADP + beta-D-Glucose 6-phosphate  (cytosol)

18. beta-glucosidase (methyl-alpha-D-glucoside) (rxn09978), EC 3.2.1.21
   H2O + alpha-Methyl-D-glucoside ⇌ D-Glucose + Methanol  (cytosol)

19. beta-glucosidase (rxn09979), EC 3.2.1.21
   H2O + beta-Methylglucoside ⇌ D-Glucose + Methanol  (cytosol)

20. Protein-L-glutamate-O4-methyl-ester acylhydrolase (rxn06196), EC 3.1.1.61
   H2O + Protein glutamate methyl ester ⇌ H+ + Methanol + Protein glutamate  (cytosol)

21. S-Adenosyl-L-methionine:protein-L-glutamate O-methyltransferase (rxn06195), EC 2.1.1.80
   S-Adenosyl-L-methionine + Protein glutamate → S-Adenosyl-homocysteine + Protein glutamate methyl ester  (cytosol)

22. S-Adenosyl-L-methionine:uroporphyrin-III C-methyltransferase (rxn02776), EC 2.1.1.107
   2 S-Adenosyl-L-methionine + 2 H+ + Uroporphyrin III ⇌ 2 S-Adenosyl-homocysteine + Sirohydrochlorin  (cytosol)

23. S-adenosyl-L-methionine:cobalt-factor-II C20-methyltransferase (rxn04046), EC 2.1.1.151
   S-Adenosyl-L-methionine + Cobalt-precorrin 2 ⇌ S-Adenosyl-homocysteine + H+ + Cobalt-precorrin 3  (cytosol)

24. precorrin-6Y C5,15-methyltransferase (decarboxylating) (rxn04051), EC 2.1.1.132
   2 S-Adenosyl-L-methionine + Cobalt-precorrin 6B ⇌ CO2 + 2 S-Adenosyl-homocysteine + H+ + Cobalt-precorrin 8  (cytosol)

25. uroporphyrinogen methyltransferase (rxn09557), EC 2.1.1.107
   2 S-Adenosyl-L-methionine + UroporphyrinogenIII ⇌ 2 S-Adenosyl-homocysteine + 4 H+ + Sirohydrochlorin  (cytosol)

26. sirohydrochlorin ferrochelatase (rxn12221)
   Fe2+ + Sirohydrochlorin ⇌ 2 H+ + Siroheme  (cytosol)

27. Biomass_Bacteria
   54.613 H2O + 59.98 ATP + 0.001787 NAD + 4.5e-05 NADH + 0.000335 NADPH + 0.000112 NADP + 0.000168 CoA + 0.01128 NH3 + 0.000223 FAD + 0.000223 Pyridoxal phosphate + 0.000223 S-Adenosyl-L-methionine + 0.000279 Acetyl-CoA + 0.2557 L-Glutamate + 0.000223 Heme + 0.003008 Mn2+ + 0.5953 Glycine + 0.003008 Zn2+ + 0.4991 L-Alanine + 0.2091 GTP + 0.3334 L-Lysine + 0.2342 L-Aspartate + 0.000223 GSH + 0.00376 Sulfate + 0.2874 L-Arginine + 0.1298 CTP + 0.2557 L-Glutamine + 0.2097 L-Serine + 0.000223 TPP + 0.003008 Cu2+ + 0.1493 L-Methionine + 0.1401 UTP + 0.004512 Ca2+ + 0.05523 L-Tryptophan + 0.18 L-Phenylalanine + 0.134 L-Tyrosine + 3.1e-05 Malonyl-CoA + 9.8e-05 Succinyl-CoA + 0.08899 L-Cysteine + 0.000223 Tetrahydrofolate + 0.004512 Cl- + 0.4378 L-Leucine + 0.02481 dATP + 0.03327 Putrescine + 0.0921 L-Histidine + 0.000223 5-10-Methylenetetrahydrofolate + 0.2148 L-Proline + 0.2342 L-Asparagine + 0.003008 Co2+ + 0.4119 L-Valine + 0.2465 L-Threonine + 0.000223 10-Formyltetrahydrofolate + 0.000223 Chorismate + 0.000223 Riboflavin + 0.02561 dGTP + 0.007519 Mg + 0.006744 Spermidine + 0.2823 L-Isoleucine + 0.000223 5-Methyltetrahydrofolate + 0.02561 dCTP + 0.02481 TTP + 0.000223 Siroheme + 5.5e-05 Bactoprenyl diphosphate + 0.006767 Fe2+ + 0.006767 fe3 + 0.001345 two linked disacharide tripeptide murein units (uncrosslinked, middle of chain) + 0.000605 two disacharide linked murein units, tripeptide crosslinked tetrapeptide (A2pm->D-ala) (middle of chain) + 0.005381 two linked disacharide tetrapeptide murein units (uncrosslinked, middle of chain) + 0.005448 two disacharide linked murein units, tetrapeptide corsslinked tetrapeptide (A2pm->D-ala) (middle of chain) + 0.000673 three disacharide linked murein units (tetrapeptide crosslinked tetrapeptide (A2pm->D-ala) & tetrapeptide corsslinked tetrapeptide (A2pm->D-ala)) (middle of chain) → 59.81 ADP + 58.8062 Phosphate + 0.7498 PPi + 59.81 H+ + Biomass  (cytosol)

28. 1L-myo-Inositol-1-phosphate lyase (isomerizing) (rxn00609), EC 5.5.1.4
   Inositol 1-phosphate ⇌ D-glucose-6-phosphate  (cytosol)

29. Glycerophosphodiester glycerophosphohydrolase (rxn00622), EC 3.1.4.46
   H2O + Glycerophosphodiester → Alcohol + Glycerol-3-phosphate  (cytosol)

30. thiol-containing-reductant:hydroperoxide oxidoreductase (rxn12013), EC 1.11.1.15
   H2O + Alcohol + R-S-S-R → 2 RSH + ROOH  (cytosol)

31. thiol-containing-reductant:hydroperoxide oxidoreductase (rxn07199), EC 1.11.1.15
   2 RSH + ROOH ⇌ H2O + ROH + R-S-S-R  (cytosol)

32. G3POA_BS (rxn05269), EC 2.3.1.15
   Glycerol-3-phosphate + 0.1 Palmitoyl-CoA + 0.03 strcoa + 0.03 Myristoyl-CoA + 0.07 fa11coa + 0.17 fa12coa + 0.01 fa1coa + 0.2 fa3coa + 0.34 fa4coa + 0.05 fa6coa ⇌ CoA + 0.01 1ag3p_BS  (cytosol)

33. glycerol-3-phosphate O-acyltransferase (rxn10410), EC 2.3.1.15
   Glycerol-3-phosphate + 0.1 Palmitoyl-CoA + 0.03 strcoa + 0.03 Myristoyl-CoA + 0.07 Iso-C17:0 CoA + 0.17 Anteiso-C17:0 CoA + 0.01 Iso-C14:0 CoA + 0.2 Iso-C15:0 CoA + 0.34 Anteiso-C15:0 CoA + 0.05 Iso-C16:0 CoA ⇌ CoA + 0.01 1ag3p_BS  (cytosol)

34. glycerol-3-phosphate acyltransferase (C12:0) (rxn08546), EC 2.3.1.15
   Glycerol-3-phosphate + Dodecanoyl-ACP → ACP + 1-dodecanoyl-sn-glycerol 3-phosphate  (cytosol)

35. 1-tetradec-7-enoyl-sn-glycerol 3-phosphate O-acyltransferase (n-C14:1) (rxn08085), EC 2.3.1.51
   Tetradecenoyl-ACP + 1-tetradec-7-enoyl-sn-glycerol 3-phosphate ⇌ ACP + 1,2-ditetradec-7-enoyl-sn-glycerol 3-phosphate  (cytosol)

36. 1-octadec-7-enoyl-sn-glycerol 3-phosphate O-acyltransferase (n-C18:1) (rxn08089), EC 2.3.1.51
   Octadecenoyl-ACP + 1-octadec-11-enoyl-sn-glycerol 3-phosphate ⇌ ACP + 1,2-dioctadec-11-enoyl-sn-glycerol 3-phosphate  (cytosol)

37. glycerol-3-phosphate acyltransferase (C14:1) (rxn08548), EC 2.3.1.15
   Glycerol-3-phosphate + Tetradecenoyl-ACP ⇌ ACP + 1-tetradec-7-enoyl-sn-glycerol 3-phosphate  (cytosol)

38. glycerol-3-phosphate acyltransferase (C18:1) (rxn08552), EC 2.3.1.15
   Glycerol-3-phosphate + Octadecenoyl-ACP ⇌ ACP + 1-octadec-11-enoyl-sn-glycerol 3-phosphate  (cytosol)

39. Lysophospholipase L1 (2-acylglycerophosphotidate, n-C18:1) (periplasm) (rxn08802), EC 3.1.1.5
   H2O + 1-octadec-11-enoyl-sn-glycerol 3-phosphate → H+ + Glycerol-3-phosphate + octadecenoate  (cytosol)

40. glycerol-3-phosphate acyltransferase (C14:0) (rxn08547), EC 2.3.1.15
   Glycerol-3-phosphate + Myristoyl-ACP → ACP + 1-tetradecanoyl-sn-glycerol 3-phosphate  (cytosol)

41. 1-tetradecanoyl-sn-glycerol 3-phosphate O-acyltransferase (n-C14:0) (rxn08084), EC 2.3.1.51
   Myristoyl-ACP + 1-tetradecanoyl-sn-glycerol 3-phosphate → ACP + 1,2-ditetradecanoyl-sn-glycerol 3-phosphate  (cytosol)

42. CDP-diacylglycerol synthetase (n-C14:0) (rxn08307), EC 2.7.7.41
   CTP + 1,2-ditetradecanoyl-sn-glycerol 3-phosphate ⇌ PPi + CDP-1,2-ditetradecanoylglycerol  (cytosol)

43. Phosphatidylglycerol synthase (n-C14:0) (rxn09109), EC 2.7.8.5
   Glycerol-3-phosphate + CDP-1,2-ditetradecanoylglycerol ⇌ CMP + Phosphatidylglycerophosphate ditetradecanoyl  (cytosol)

44. phosphatidylglycerol phosphate phosphatase (n-C14:0) (rxn09102), EC 3.1.3.27
   H2O + Phosphatidylglycerophosphate ditetradecanoyl → Phosphate + H+ + Phosphatidylglycerol ditetradecanoyl  (cytosol)

45. Phospholipase A1 (phosphatidylglycerol, n-C14:0) (periplasm) (rxn09138), EC 3.1.1.32
   H2O + Phosphatidylglycerol ditetradecanoyl → H+ + Myristic acid + 2-Acyl-sn-glycero-3-phosphoglycerol tetradecanoyl  (cytosol)

46. Lysophospholipase L2 (2-acylglycerophosphoglycerol, n-C14:0) (rxn08846), EC 3.1.1.5
   H2O + 2-Acyl-sn-glycero-3-phosphoglycerol tetradecanoyl → H+ + Glycerophosphoglycerol + Myristic acid  (cytosol)

47. Glycerophosphodiester phosphodiesterase (Glycerophosphoglycerol) (rxn08669), EC 3.1.4.46
   H2O + Glycerophosphoglycerol → Glycerol-3-phosphate + Glycerol  (cytosol)

48. glycerol-3-phosphate acyltransferase (C16:0) (rxn08549), EC 2.3.1.15
   Glycerol-3-phosphate + Palmitoyl-ACP → ACP + 1-hexadecanoyl-sn-glycerol 3-phosphate  (cytosol)

49. 1-hexadecanoyl-sn-glycerol 3-phosphate O-acyltransferase (n-C16:0) (rxn08086), EC 2.3.1.51
   Palmitoyl-ACP + 1-hexadecanoyl-sn-glycerol 3-phosphate → ACP + 1,2-dihexadecanoyl-sn-glycerol 3-phosphate  (cytosol)

50. CDP-diacylglycerol synthetase (n-C16:0) (rxn08309), EC 2.7.7.41
   CTP + 1,2-dihexadecanoyl-sn-glycerol 3-phosphate ⇌ PPi + CDP-1,2-dihexadecanoylglycerol  (cytosol)

51. Phosphatidylglycerol synthase (n-C16:0) (rxn09111), EC 2.7.8.5
   Glycerol-3-phosphate + CDP-1,2-dihexadecanoylglycerol → CMP + Phosphatidylglycerophosphate dihexadecanoyl  (cytosol)

52. phosphatidylglycerol phosphate phosphatase (n-C16:0) (rxn09104), EC 3.1.3.27
   H2O + Phosphatidylglycerophosphate dihexadecanoyl → Phosphate + H+ + Phosphatidylglycerol dihexadecanoyl  (cytosol)

53. Phospholipase A1 (phosphatidylglycerol, n-C16:0) (periplasm) (rxn09140), EC 3.1.1.32
   H2O + Phosphatidylglycerol dihexadecanoyl → H+ + Palmitate + 2-Acyl-sn-glycero-3-phosphoglycerol hexadecanoyl  (cytosol)

54. Lysophospholipase L2 (2-acylglycerophosphoglycerol, n-C16:0) (rxn08848), EC 3.1.1.5
   H2O + 2-Acyl-sn-glycero-3-phosphoglycerol hexadecanoyl → H+ + Palmitate + Glycerophosphoglycerol  (cytosol)

55. Phospholipase A2 (phosphatidylglycerol, n-C16:0) (periplasm) (rxn09161), EC 3.1.1.4
   H2O + Phosphatidylglycerol dihexadecanoyl → H+ + Palmitate + 1-Acyl-sn-glycero-3-phosphoglycerol hexadecanoyl  (cytosol)

56. Lysophospholipase L1 (2-acylglycerophosphoglycerol, n-C16:0) (periplasm) (rxn08813), EC 3.1.1.5
   H2O + 1-Acyl-sn-glycero-3-phosphoglycerol hexadecanoyl → H+ + Palmitate + Glycerophosphoglycerol  (cytosol)

57. Phosphatidylserine syntase (n-C16:0) (rxn09208), EC 2.7.8.8
   L-Serine + CDP-1,2-dihexadecanoylglycerol → CMP + H+ + phosphatidylserine dihexadecanoyl  (cytosol)

58. Phosphatidylserine decarboxylase (n-C16:0) (rxn09200), EC 4.1.1.65
   2 H+ + phosphatidylserine dihexadecanoyl ⇌ CO2 + phosphatidylethanolamine dihexadecanoyl  (cytosol)

59. Phospholipase A1 (phosphatidylethanolamine, n-C16:0) (periplasm) (rxn09133), EC 3.1.1.32
   H2O + phosphatidylethanolamine dihexadecanoyl → H+ + Palmitate + 2-Acyl-sn-glycero-3-phosphoethanolamine (n-C16:0)  (cytosol)

60. Lysophospholipase L2 (2-acylglycerophosphoethanolamine, n-C16:0) (rxn08841), EC 3.1.1.5
   H2O + 2-Acyl-sn-glycero-3-phosphoethanolamine (n-C16:0) → H+ + Palmitate + Glycerophosphoethanolamine  (cytosol)

61. Phospholipase A2 (phosphatidylethanolamine, n-C16:0) (periplasm) (rxn09154), EC 3.1.1.4
   H2O + phosphatidylethanolamine dihexadecanoyl → H+ + Palmitate + 1-Acyl-sn-glycero-3-phosphoethanolamine hexadecanoyl  (cytosol)

62. Lysophospholipase L1 (2-acylglycerophosphoethanolamine, n-C16:0) (periplasm) (rxn08806), EC 3.1.1.5
   H2O + 1-Acyl-sn-glycero-3-phosphoethanolamine hexadecanoyl → H+ + Palmitate + Glycerophosphoethanolamine  (cytosol)

63. Phospholipase A1 (phosphatidate, n-C16:0) (periplasm) (rxn09126), EC 3.1.1.32
   H2O + 1,2-dihexadecanoyl-sn-glycerol 3-phosphate → H+ + Palmitate + 2-hexadecanoyl-sn-glycerol 3-phosphate  (cytosol)

64. Lysophospholipase L2 (2-acylglycerophosphotidate, n-C16:0) (rxn08820), EC 3.1.1.5
   H2O + 2-hexadecanoyl-sn-glycerol 3-phosphate → H+ + Glycerol-3-phosphate + Palmitate  (cytosol)

65. glycerol-3-phosphate acyltransferase (C16:1) (rxn08550), EC 2.3.1.15
   Glycerol-3-phosphate + Hexadecenoyl-ACP → ACP + 1-hexadec-9-enoyl-sn-glycerol 3-phosphate  (cytosol)

66. 1-hexadec-7-enoyl-sn-glycerol 3-phosphate O-acyltransferase (n-C16:1) (rxn08087), EC 2.3.1.51
   Hexadecenoyl-ACP + 1-hexadec-9-enoyl-sn-glycerol 3-phosphate → ACP + 1,2-dihexadec-9-enoyl-sn-glycerol 3-phosphate  (cytosol)

67. CDP-diacylglycerol synthetase (n-C16:1) (rxn08310), EC 2.7.7.41
   CTP + 1,2-dihexadec-9-enoyl-sn-glycerol 3-phosphate ⇌ PPi + CDP-1,2-dihexadec-9-enoylglycerol  (cytosol)

68. Phosphatidylglycerol synthase (n-C16:1) (rxn09112), EC 2.7.8.5
   Glycerol-3-phosphate + CDP-1,2-dihexadec-9-enoylglycerol ⇌ CMP + Phosphatidylglycerophosphate dihexadec-9-enoyl  (cytosol)

69. phosphatidylglycerol phosphate phosphatase (n-C16:1) (rxn09105), EC 3.1.3.27
   H2O + Phosphatidylglycerophosphate dihexadec-9-enoyl → Phosphate + H+ + Phosphatidylglycerol dihexadec-9-enoyl  (cytosol)

70. cyclopropane fatty acid synthase (Phosphatidylglycerol, n-C16:0) (rxn08207), EC 2.1.1.79
   2 S-Adenosyl-L-methionine + Phosphatidylglycerol dihexadec-9-enoyl → 2 S-Adenosyl-homocysteine + 2 H+ + cyclopropane phosphatidylglycerol dihexadec-9,10-cyclo-anoyl  (cytosol)

71. Phospholipase A1 (phosphatidylglycerol, n-C16:1) (periplasm) (rxn09141), EC 3.1.1.32
   H2O + Phosphatidylglycerol dihexadec-9-enoyl → H+ + hexadecenoate + 2-Acyl-sn-glycero-3-phosphoglycerol hexadec-9-enoyl  (cytosol)

72. fatty-acid-CoA ligase (hexadecenoate transport via vectoral Co-A coupling) (rxn08453), EC 6.2.1.3
   ATP + CoA + H+ + hexadecenoate → PPi + AMP + Hexadecenoyl-CoA  (cytosol)

73. Lysophospholipase L2 (2-acylglycerophosphoglycerol, n-C16:1) (rxn08849), EC 3.1.1.5
   H2O + 2-Acyl-sn-glycero-3-phosphoglycerol hexadec-9-enoyl → H+ + Glycerophosphoglycerol + hexadecenoate  (cytosol)

74. Phospholipase A2 (phosphatidylglycerol, n-C16:1) (periplasm) (rxn09162), EC 3.1.1.4
   H2O + Phosphatidylglycerol dihexadec-9-enoyl → H+ + hexadecenoate + 1-Acyl-sn-glycero-3-phosphoglycerol hexadec-9-enoyl  (cytosol)

75. Lysophospholipase L1 (2-acylglycerophosphoglycerol, n-C16:1) (periplasm) (rxn08814), EC 3.1.1.5
   H2O + 1-Acyl-sn-glycero-3-phosphoglycerol hexadec-9-enoyl → H+ + Glycerophosphoglycerol + hexadecenoate  (cytosol)

76. Phosphatidylserine syntase (n-C16:1) (rxn09209), EC 2.7.8.8
   L-Serine + CDP-1,2-dihexadec-9-enoylglycerol → CMP + H+ + phosphatidylserine dihexadec-9-enoyl  (cytosol)

77. Phosphatidylserine decarboxylase (n-C16:1) (rxn09201), EC 4.1.1.65
   2 H+ + phosphatidylserine dihexadec-9-enoyl ⇌ CO2 + phosphatidylethanolamine dihexadec-9enoyl  (cytosol)

78. cyclopropane fatty acid synthase (Phosphatidylethanolamine, n-C16:0) (rxn08206), EC 2.1.1.79
   2 S-Adenosyl-L-methionine + phosphatidylethanolamine dihexadec-9enoyl → 2 S-Adenosyl-homocysteine + 3 H+ + cyclopropane phosphatidylethanolamine dihexadec-9,10-cyclo-anoyl  (cytosol)

79. Phospholipase A1 (phosphatidylethanolamine, n-C16:1) (periplasm) (rxn09134), EC 3.1.1.32
   H2O + phosphatidylethanolamine dihexadec-9enoyl → H+ + hexadecenoate + 2-Acyl-sn-glycero-3-phosphoethanolamine hexadec-9-enoyl  (cytosol)

80. Lysophospholipase L2 (2-acylglycerophosphoethanolamine, n-C16:1) (rxn08842), EC 3.1.1.5
   H2O + 2-Acyl-sn-glycero-3-phosphoethanolamine hexadec-9-enoyl → H+ + Glycerophosphoethanolamine + hexadecenoate  (cytosol)

81. Phospholipase A2 (phosphatidylethanolamine, n-C16:1) (periplasm) (rxn09155), EC 3.1.1.4
   H2O + phosphatidylethanolamine dihexadec-9enoyl → H+ + hexadecenoate + 1-Acyl-sn-glycero-3-phosphoethanolamine hexadec-9-enoyl  (cytosol)

82. Lysophospholipase L1 (2-acylglycerophosphoethanolamine, n-C16:1) (periplasm) (rxn08807), EC 3.1.1.5
   H2O + 1-Acyl-sn-glycero-3-phosphoethanolamine hexadec-9-enoyl → H+ + Glycerophosphoethanolamine + hexadecenoate  (cytosol)

83. Phospholipase A1 (phosphatidate, n-C16:1) (periplasm) (rxn09127), EC 3.1.1.32
   H2O + 1,2-dihexadec-9-enoyl-sn-glycerol 3-phosphate → H+ + hexadecenoate + 2-hexadec-9-enoyl-sn-glycerol 3-phosphate  (cytosol)

84. Lysophospholipase L2 (2-acylglycerophosphotidate, n-C16:1) (rxn08821), EC 3.1.1.5
   H2O + 2-hexadec-9-enoyl-sn-glycerol 3-phosphate → H+ + Glycerol-3-phosphate + hexadecenoate  (cytosol)

85. glycerol-3-phosphate acyltransferase (C18:0) (rxn08551), EC 2.3.1.15
   Glycerol-3-phosphate + Octadecanoyl-ACP → ACP + 1-octadecanoyl-sn-glycerol 3-phosphate  (cytosol)

86. 1-octadecanoyl-sn-glycerol 3-phosphate O-acyltransferase (n-C18:0) (rxn08088), EC 2.3.1.51
   Octadecanoyl-ACP + 1-octadecanoyl-sn-glycerol 3-phosphate → ACP + 1,2-dioctadecanoyl-sn-glycerol 3-phosphate  (cytosol)

87. CDP-diacylglycerol synthetase (n-C18:0) (rxn08311), EC 2.7.7.41
   CTP + 1,2-dioctadecanoyl-sn-glycerol 3-phosphate ⇌ PPi + CDP-1,2-dioctadecanoylglycerol  (cytosol)

88. Phosphatidylglycerol synthase (n-C18:0) (rxn09113), EC 2.7.8.5
   Glycerol-3-phosphate + CDP-1,2-dioctadecanoylglycerol ⇌ CMP + Phosphatidylglycerophosphate dioctadecanoyl  (cytosol)

89. phosphatidylglycerol phosphate phosphatase (n-C18:0) (rxn09106), EC 3.1.3.27
   H2O + Phosphatidylglycerophosphate dioctadecanoyl → Phosphate + H+ + Phosphatidylglycerol dioctadecanoyl  (cytosol)

90. Phospholipase A1 (phosphatidylglycerol, n-C18:0) (periplasm) (rxn09142), EC 3.1.1.32
   H2O + Phosphatidylglycerol dioctadecanoyl → H+ + ocdca + 2-Acyl-sn-glycero-3-phosphoglycerol octadecanoyl  (cytosol)

91. fatty-acid-CoA ligase (octadecanoate transport via vectoral Co-A coupling) (rxn08454), EC 6.2.1.3
   ATP + CoA + H+ + ocdca → PPi + AMP + strcoa  (cytosol)

92. stearoyl-1-acylglycerol-3-phosphate O-acyltransferase (rxn10213), EC 2.3.1.51
   strcoa + 1-octadecanoyl-sn-glycerol 3-phosphate → CoA + 1,2-dioctadecanoyl-sn-glycerol 3-phosphate  (cytosol)

93. Phospholipase A1 (phosphatidate, n-C18:0) (periplasm) (rxn09128), EC 3.1.1.32
   H2O + 1,2-dioctadecanoyl-sn-glycerol 3-phosphate → H+ + ocdca + 2-octadecanoyl-sn-glycerol 3-phosphate  (cytosol)

94. Phospholipase A2 (phosphatidylethanolamine, n-C18:0) (periplasm) (rxn09156), EC 3.1.1.4
   H2O + phosphatidylethanolamine dioctadecanoyl ⇌ 3 H+ + ocdca + L-2-Lysophosphatidylethanolamine  (cytosol)

95. Lysophospholipase L1 (2-acylglycerophosphoethanolamine, n-C18:0) (periplasm) (rxn08808), EC 3.1.1.5
   H2O + H+ + L-2-Lysophosphatidylethanolamine → Glycerophosphoethanolamine + ocdca  (cytosol)

96. Lysophospholipase L1 (2-acylglycerophosphoethanolamine, n-C18:1) (periplasm) (rxn08809), EC 3.1.1.5
   H2O + L-2-Lysophosphatidylethanolamine → H+ + Glycerophosphoethanolamine + octadecenoate  (cytosol)

97. fatty-acid-CoA ligase (octadecenoate transport via vectoral Co-A coupling) (rxn08455), EC 6.2.1.3
   ATP + CoA + H+ + octadecenoate → PPi + AMP + Octadecenoyl-CoA  (cytosol)

98. Lysophospholipase L2 (2-acylglycerophosphotidate, n-C18:0) (rxn08822), EC 3.1.1.5
   H2O + 2-octadecanoyl-sn-glycerol 3-phosphate → H+ + Glycerol-3-phosphate + ocdca  (cytosol)

99. Phosphatidylglycerol synthase (n-C12:0) (rxn09108), EC 2.7.8.5
   Glycerol-3-phosphate + CDP-1,2-didodecanoylglycerol ⇌ CMP + Phosphatidylglycerophosphate didodecanoyl  (cytosol)

100. phosphatidylglycerol phosphate phosphatase (n-C14:0) (rxn09101), EC 3.1.3.27
   H2O + Phosphatidylglycerophosphate didodecanoyl → Phosphate + H+ + Phosphatidylglycerol didodecanoyl  (cytosol)

101. Phospholipase A1 (phosphatidylglycerol, n-C12:0) (periplasm) (rxn09137), EC 3.1.1.32
   H2O + Phosphatidylglycerol didodecanoyl → H+ + ddca + 2-Acyl-sn-glycero-3-phosphoglycerol dodecanoyl  (cytosol)

102. fatty-acid-CoA ligase (dodecanoate transport via vectoral Co-A coupling) (rxn08449), EC 6.2.1.3
   ATP + CoA + H+ + ddca → PPi + AMP + Lauroyl-CoA  (cytosol)

103. Lysophospholipase L2 (2-acylglycerophosphoglycerol, n-C12:0) (rxn08845), EC 3.1.1.5
   H2O + 2-Acyl-sn-glycero-3-phosphoglycerol dodecanoyl → H+ + ddca + Glycerophosphoglycerol  (cytosol)

104. Phospholipase A2 (phosphatidylglycerol, n-C12:0) (periplasm) (rxn09158), EC 3.1.1.4
   H2O + Phosphatidylglycerol didodecanoyl → H+ + ddca + 1-Acyl-sn-glycero-3-phosphoglycerol dodecanoyl  (cytosol)

105. Lysophospholipase L1 (2-acylglycerophosphoglycerol, n-C12:0) (periplasm) (rxn08810), EC 3.1.1.5
   H2O + 1-Acyl-sn-glycero-3-phosphoglycerol dodecanoyl → H+ + ddca + Glycerophosphoglycerol  (cytosol)

106. Phosphatidylglycerol synthase (n-C14:1) (rxn09110), EC 2.7.8.5
   Glycerol-3-phosphate + CDP-1,2-ditetradec-7-enoylglycerol ⇌ CMP + Phosphatidylglycerophosphate ditetradec-7-enoyl  (cytosol)

107. phosphatidylglycerol phosphate phosphatase (n-C14:1) (rxn09103), EC 3.1.3.27
   H2O + Phosphatidylglycerophosphate ditetradec-7-enoyl → Phosphate + H+ + Phosphatidylglycerol ditetradec-7-enoyl  (cytosol)

108. Phospholipase A1 (phosphatidylglycerol, n-C14:1) (periplasm) (rxn09139), EC 3.1.1.32
   H2O + Phosphatidylglycerol ditetradec-7-enoyl → H+ + tetradecenoate + 2-Acyl-sn-glycero-3-phosphoglycerol tetradec-7-enoyl  (cytosol)

109. fatty-acid-CoA ligase (tetradecenoate transport via vectoral Co-A coupling) (rxn08451), EC 6.2.1.3
   ATP + CoA + H+ + tetradecenoate → PPi + AMP + Tetradecenoyl-CoA  (cytosol)

110. Lysophospholipase L2 (2-acylglycerophosphoglycerol, n-C14:1) (rxn08847), EC 3.1.1.5
   H2O + 2-Acyl-sn-glycero-3-phosphoglycerol tetradec-7-enoyl → H+ + Glycerophosphoglycerol + tetradecenoate  (cytosol)

111. Phospholipase A2 (phosphatidylglycerol, n-C14:1) (periplasm) (rxn09160), EC 3.1.1.4
   H2O + Phosphatidylglycerol ditetradec-7-enoyl → H+ + tetradecenoate + 1-Acyl-sn-glycero-3-phosphoglycerol tetradec-7-enoyl  (cytosol)

112. Lysophospholipase L1 (2-acylglycerophosphoglycerol, n-C14:1) (periplasm) (rxn08812), EC 3.1.1.5
   H2O + 1-Acyl-sn-glycero-3-phosphoglycerol tetradec-7-enoyl → H+ + Glycerophosphoglycerol + tetradecenoate  (cytosol)

113. Phosphatidylglycerol synthase (n-C18:1) (rxn09114), EC 2.7.8.5
   Glycerol-3-phosphate + CDP-1,2-dioctadec-11-enoylglycerol ⇌ CMP + Phosphatidylglycerophosphate dioctadec-11-enoyl  (cytosol)

114. phosphatidylglycerol phosphate phosphatase (n-C18:1) (rxn09107), EC 3.1.3.27
   H2O + Phosphatidylglycerophosphate dioctadec-11-enoyl → Phosphate + H+ + Phosphatidylglycerol dioctadec-11-enoyl  (cytosol)

115. cyclopropane fatty acid synthase (Phosphatidylglycerol, n-C18:0) (rxn08209), EC 2.1.1.79
   2 S-Adenosyl-L-methionine + Phosphatidylglycerol dioctadec-11-enoyl → 2 S-Adenosyl-homocysteine + 2 H+ + cyclopropane phosphatidylglycerol dioctadec-11,12-cyclo-anoyl  (cytosol)

116. Phospholipase A1 (phosphatidylglycerol, n-C18:1) (periplasm) (rxn09143), EC 3.1.1.32
   H2O + Phosphatidylglycerol dioctadec-11-enoyl → H+ + octadecenoate + 2-Acyl-sn-glycero-3-phosphoglycerol octadec-11-enoyl  (cytosol)

117. Lysophospholipase L2 (2-acylglycerophosphoglycerol, n-C18:1) (rxn08851), EC 3.1.1.5
   H2O + 2-Acyl-sn-glycero-3-phosphoglycerol octadec-11-enoyl → H+ + Glycerophosphoglycerol + octadecenoate  (cytosol)

118. Phospholipase A2 (phosphatidylglycerol, n-C18:1) (periplasm) (rxn09164), EC 3.1.1.4
   H2O + Phosphatidylglycerol dioctadec-11-enoyl → H+ + octadecenoate + 1-Acyl-sn-glycero-3-phosphoglycerol octadec-11-enoyl  (cytosol)

119. Lysophospholipase L1 (2-acylglycerophosphoglycerol, n-C18:1) (periplasm) (rxn08816), EC 3.1.1.5
   H2O + 1-Acyl-sn-glycero-3-phosphoglycerol octadec-11-enoyl → H+ + Glycerophosphoglycerol + octadecenoate  (cytosol)

120. palmitoyl-glycerol-3-phosphate O-acyltransferase (rxn10202), EC 2.3.1.15
   Glycerol-3-phosphate + Palmitoyl-CoA → CoA + 1-hexadecanoyl-sn-glycerol 3-phosphate  (cytosol)

121. Lysophospholipase L1 (2-acylglycerophosphotidate, n-C16:0) (periplasm) (rxn08799), EC 3.1.1.5
   H2O + 1-hexadecanoyl-sn-glycerol 3-phosphate → H+ + Glycerol-3-phosphate + Palmitate  (cytosol)

122. myristoyl-glycerol-3-phosphate O-acyltransferase (rxn10203), EC 2.3.1.15
   Glycerol-3-phosphate + Myristoyl-CoA → CoA + 1-tetradecanoyl-sn-glycerol 3-phosphate  (cytosol)

123. Lysophospholipase L1 (2-acylglycerophosphotidate, n-C14:0) (periplasm) (rxn08797), EC 3.1.1.5
   H2O + 1-tetradecanoyl-sn-glycerol 3-phosphate → H+ + Glycerol-3-phosphate + Myristic acid  (cytosol)

124. isoheptadecanoyl-glycerol-3-phosphate O-acyltransferase (rxn10205), EC 2.3.1.15
   Glycerol-3-phosphate + fa11coa → CoA + 1-isoheptadecanoyl-sn-glycerol 3-phosphate  (cytosol)

125. isoheptadecanoyl-1-acylglycerol-3-phosphate O-acyltransferase (rxn10214), EC 2.3.1.51
   fa11coa + 1-isoheptadecanoyl-sn-glycerol 3-phosphate → CoA + 1,2-diisoheptadecanoyl-sn-glycerol 3-phosphate  (cytosol)

126. isoheptadecanoyl-phosphatidate cytidylyltransferase (rxn10220), EC 2.7.7.41
   CTP + 1,2-diisoheptadecanoyl-sn-glycerol 3-phosphate ⇌ PPi + CDP-1,2-diisoheptadecanoylglycerol  (cytosol)

127. isoheptadecanoyl-CDPdiacylglycerol-serine O-phosphatidyltransferase (rxn10226), EC 2.7.8.8
   L-Serine + CDP-1,2-diisoheptadecanoylglycerol → CMP + H+ + Diisoheptadecanoylphosphatidylserine  (cytosol)

128. isoheptadecanoyl-CDPdiacylglycerol:sn-glycerol-3-phosphate 3-phosphatidyltransferase (rxn10259), EC 2.7.8.5
   Glycerol-3-phosphate + CDP-1,2-diisoheptadecanoylglycerol → CMP + Diisoheptadecanoylphosphatidylglycerophosphate  (cytosol)

129. isoheptadecanoyl-Phosphatidylglycerophosphate phosphohydrolase (rxn10265), EC 3.1.3.27
   H2O + Diisoheptadecanoylphosphatidylglycerophosphate → Phosphate + H+ + Diisoheptadecanoylphosphatidylglycerol  (cytosol)

130. anteisoheptadecanoyl-glycerol-3-phosphate O-acyltransferase (rxn10206), EC 2.3.1.15
   Glycerol-3-phosphate + fa12coa → CoA + 1-anteisoheptadecanoyl-sn-glycerol 3-phosphate  (cytosol)

131. anteisoheptadecanoyl-1-acylglycerol-3-phosphate O-acyltransferase (rxn10215), EC 2.3.1.51
   fa12coa + 1-anteisoheptadecanoyl-sn-glycerol 3-phosphate → CoA + 1,2-dianteisoheptadecanoyl-sn-glycerol 3-phosphate  (cytosol)

132. anteisoheptadecanoyl-phosphatidate cytidylyltransferase (rxn10221), EC 2.7.7.41
   CTP + 1,2-dianteisoheptadecanoyl-sn-glycerol 3-phosphate ⇌ PPi + CDP-1,2-dianteisoheptadecanoylglycerol  (cytosol)

133. anteisoheptadecanoyl-CDPdiacylglycerol-serine O-phosphatidyltransferase (rxn10227), EC 2.7.8.8
   L-Serine + CDP-1,2-dianteisoheptadecanoylglycerol → CMP + H+ + Dianteisoheptadecanoylphosphatidylserine  (cytosol)

134. anteisoheptadecanoyl-CDPdiacylglycerol:sn-glycerol-3-phosphate 3-phosphatidyltransferase (rxn10260), EC 2.7.8.5
   Glycerol-3-phosphate + CDP-1,2-dianteisoheptadecanoylglycerol → CMP + Dianteisoheptadecanoylphosphatidylglycerophosphate  (cytosol)

135. anteisoheptadecanoyl-Phosphatidylglycerophosphate phosphohydrolase (rxn10266), EC 3.1.3.27
   H2O + Dianteisoheptadecanoylphosphatidylglycerophosphate → Phosphate + H+ + Dianteisoheptadecanoylphosphatidylglycerol  (cytosol)

136. isotetradecanoyl-glycerol-3-phosphate O-acyltransferase (rxn10207), EC 2.3.1.15
   Glycerol-3-phosphate + fa1coa → CoA + 1-isotetradecanoyl-sn-glycerol 3-phosphate  (cytosol)

137. isotetradecanoyl-1-acylglycerol-3-phosphate O-acyltransferase (rxn10216), EC 2.3.1.51
   fa1coa + 1-isotetradecanoyl-sn-glycerol 3-phosphate → CoA + 1,2-diisotetradecanoyl-sn-glycerol 3-phosphate  (cytosol)

138. isotetradecanoyl-phosphatidate cytidylyltransferase (rxn10222), EC 2.7.7.41
   CTP + 1,2-diisotetradecanoyl-sn-glycerol 3-phosphate ⇌ PPi + CDP-1,2-diisotetradecanoylglycerol  (cytosol)

139. isotetradecanoyl-CDPdiacylglycerol-serine O-phosphatidyltransferase (rxn10228), EC 2.7.8.8
   L-Serine + CDP-1,2-diisotetradecanoylglycerol → CMP + H+ + Diisotetradecanoylphosphatidylserine  (cytosol)

140. isotetradecanoyl-CDPdiacylglycerol:sn-glycerol-3-phosphate 3-phosphatidyltransferase (rxn10261), EC 2.7.8.5
   Glycerol-3-phosphate + CDP-1,2-diisotetradecanoylglycerol → CMP + Diisotetradecanoylphosphatidylglycerophosphate  (cytosol)

141. isotetradecanoyl-Phosphatidylglycerophosphate phosphohydrolase (rxn10267), EC 3.1.3.27
   H2O + Diisotetradecanoylphosphatidylglycerophosphate → Phosphate + H+ + Diisotetradecanoylphosphatidylglycerol  (cytosol)

142. isopentadecanoyl-glycerol-3-phosphate O-acyltransferase (rxn10208), EC 2.3.1.15
   Glycerol-3-phosphate + fa3coa → CoA + 1-isopentadecanoyl-sn-glycerol 3-phosphate  (cytosol)

143. isopentadecanoyl-1-acylglycerol-3-phosphate O-acyltransferase (rxn10217), EC 2.3.1.51
   fa3coa + 1-isopentadecanoyl-sn-glycerol 3-phosphate → CoA + 1,2-diisopentadecanoyl-sn-glycerol 3-phosphate  (cytosol)

144. isopentadecanoyl-phosphatidate cytidylyltransferase (rxn10223), EC 2.7.7.41
   CTP + 1,2-diisopentadecanoyl-sn-glycerol 3-phosphate ⇌ PPi + CDP-1,2-diisopentadecanoylglycerol  (cytosol)

145. isopentadecanoyl-CDPdiacylglycerol-serine O-phosphatidyltransferase (rxn10229), EC 2.7.8.8
   L-Serine + CDP-1,2-diisopentadecanoylglycerol → CMP + H+ + Diisopentadecanoylphosphatidylserine  (cytosol)

146. isopentadecanoyl-CDPdiacylglycerol:sn-glycerol-3-phosphate 3-phosphatidyltransferase (rxn10262), EC 2.7.8.5
   Glycerol-3-phosphate + CDP-1,2-diisopentadecanoylglycerol → CMP + Diisopentadecanoylphosphatidylglycerophosphate  (cytosol)

147. isopentadecanoyl-Phosphatidylglycerophosphate phosphohydrolase (rxn10268), EC 3.1.3.27
   H2O + Diisopentadecanoylphosphatidylglycerophosphate → Phosphate + H+ + Diisopentadecanoylphosphatidylglycerol  (cytosol)

148. anteisopentadecanoyl-glycerol-3-phosphate O-acyltransferase (rxn10209), EC 2.3.1.15
   Glycerol-3-phosphate + fa4coa → CoA + 1-anteisopentadecanoyl-sn-glycerol 3-phosphate  (cytosol)

149. anteisopentadecanoyl-1-acylglycerol-3-phosphate O-acyltransferase (rxn10218), EC 2.3.1.51
   fa4coa + 1-anteisopentadecanoyl-sn-glycerol 3-phosphate → CoA + 1,2-dianteisopentadecanoyl-sn-glycerol 3-phosphate  (cytosol)

150. anteisopentadecanoyl-phosphatidate cytidylyltransferase (rxn10224), EC 2.7.7.41
   CTP + 1,2-dianteisopentadecanoyl-sn-glycerol 3-phosphate ⇌ PPi + CDP-1,2-dianteisopentadecanoylglycerol  (cytosol)

151. anteisopentadecanoyl-CDPdiacylglycerol-serine O-phosphatidyltransferase (rxn10230), EC 2.7.8.8
   L-Serine + CDP-1,2-dianteisopentadecanoylglycerol → CMP + H+ + Dianteisopentadecanoylphosphatidylserine  (cytosol)

152. anteisopentadecanoyl-CDPdiacylglycerol:sn-glycerol-3-phosphate 3-phosphatidyltransferase (rxn10263), EC 2.7.8.5
   Glycerol-3-phosphate + CDP-1,2-dianteisopentadecanoylglycerol → CMP + Dianteisopentadecanoylphosphatidylglycerophosphate  (cytosol)

153. anteisopentadecanoyl-Phosphatidylglycerophosphate phosphohydrolase (rxn10269), EC 3.1.3.27
   H2O + Dianteisopentadecanoylphosphatidylglycerophosphate → Phosphate + H+ + Dianteisopentadecanoylphosphatidylglycerol  (cytosol)